Organism: Rivibacter subsaxonicus. Proteins placed by automatic annotation (unreviewed entries).

Sub-pathway: xanthine from guanine
Step 1 of 1: guanine deaminase (EC 3.5.4.3). Genes: EV670_0472 (A0A4Q7W0P0)
  guanine + H2O + H(+) = xanthine + NH4(+) [RHEA:14665]

Pathway: guanine degradation (purine metabolism) in Rivibacter subsaxonicus.
